Type V secretion system in Polymorphum gilvum SL003B-26A1

Genome GCF_000192745.1 (Alphaproteobacteria); 1 of 4 orthologous groups present.

- TamB, Autotransporter translocation and assembly protein TamB (COG2911): SL003B_RS14090 (WP_013653533.1, 1450 aa)
Not found in this genome: FhaC (COG2831), Hia (COG5295), EstA (COG5571)
